Siroheme biosynthesis in Exophiala spinifera

Class: Porphyrin-containing compound metabolism. Proteins placed by automatic annotation (unreviewed entries).

Sub-pathway: sirohydrochlorin from precorrin-2
Step 1 of 1: precorrin-2 dehydrogenase (EC 1.3.1.76). Genes: PV08_06906 (A0A0D2B617)
  precorrin-2 + NAD(+) = sirohydrochlorin + NADH + 2 H(+) [RHEA:15613]
